PpGpp biosynthesis in Liquorilactobacillus vini DSM 20605

Class: Purine metabolism. Proteins placed by automatic annotation (unreviewed entries).

Sub-pathway: ppGpp from GTP
Step 1 of 2: GTP diphosphokinase (EC 2.7.6.5). Genes: FD21_GL000703 (A0A0R2CM64)
  GTP + ATP = guanosine 3'-diphosphate 5'-triphosphate + AMP [RHEA:22088]
